A KEGG organism pathway
Organism: Paenibacillus mucilaginosus KNP414 (Prokaryotes > Bacteria > Bacilli > Paenibacillus)
Derived from the reference map by orthology, which does not show that the pathway is active here.

Reactions
L-Methionine => S-Adenosyl-L-methionine. Orthophosphate + Diphosphate + S-Adenosyl-L-methionine <=> ATP + L-Methionine + H2O (R00177, EC 2.5.1.6). Catalysed by S-adenosylmethionine synthetase: metK (KNP414_00091).
cis-beta-D-Glucosyl-2-hydroxycinnamate => cis-2-Hydroxycinnamate. cis-beta-D-Glucosyl-2-hydroxycinnamate + H2O <=> cis-2-Hydroxycinnamate + D-Glucose (R04998, EC 3.2.1.21). Catalysed by beta-glucosidase: KNP414_04223, bglB (KNP414_01382), KNP414_01385, KNP414_01844, KNP414_05526, gluA (KNP414_03467); beta-glucosidase: KNP414_03656, bglA (KNP414_03345), KNP414_03863.
3-Dehydroshikimate => 3,5-Dehydroshikimate. 3-Dehydroshikimate + NADP+ <=> 3,5-Dehydroshikimate + NADPH + H+ (R12885, EC 1.1.1.25). Catalysed by shikimate dehydrogenase: KNP414_04184.

This pathway is Biosynthesis of various plant secondary metabolites - Paenibacillus mucilaginosus KNP414.
KEGG pathway pms00999
Class: Metabolism > Biosynthesis of other secondary metabolites
